Organism: Komagataeibacter xylinus. Proteins placed by automatic annotation (unreviewed entries).

Other members. Genes: efp (CFR75_09850, A0A318PKC5)

Pathway: polypeptide chain elongation (protein biosynthesis) in Komagataeibacter xylinus.
